3,4-dihydroxybenzoate biosynthesis in Actinophytocola oryzae

Class: Aromatic compound metabolism. Proteins placed by automatic annotation (unreviewed entries).

Sub-pathway: 3,4-dihydroxybenzoate from 3-dehydroquinate
Step 2 of 2: 3-dehydroshikimate dehydratase (EC 4.2.1.118). Genes: CLV71_103252 (A0A4V3FUF5)
  3-dehydroshikimate = 3,4-dihydroxybenzoate + H2O [RHEA:24848]
